MapMan bin: RNA processing > RNA surveillance > non-canonical RNA decapping and decay > decapping nuclease (DXO1)
Species: Anthoceros agrestis
Database: MapMan bin assignment (PLAZA 5.0)
Identifier: 16.4.3.1
Parent bin: RNA processing > RNA surveillance > non-canonical RNA decapping and decay

Genes assigned to this bin (1):
- AagrBONN_evm.TU.Sc2ySwM_344.2637
